Pyrimidine salvage in Azoarcus KH32C

Genome GCF_000349945.1 (Betaproteobacteria); 3 of 11 orthologous groups present.

- SsnA, Cytosine deaminase (COG0402; EC 3.5.4.1): AZKH_RS16220 (WP_231874552.1, 431 aa), AZKH_RS17645 (WP_015437149.1, 439 aa)
  cytosine + H2O + H(+) = uracil + NH4(+)
- PyrR, Uracil phosphoribosyltransferase (COG2065; EC 2.4.2.9): AZKH_RS19045 (WP_041657586.1, 166 aa)
  UMP + diphosphate = 5-phospho-alpha-D-ribose 1-diphosphate + uracil
- NrdA, Ribonucleotide reductase alpha subunit (COG0209; EC 1.17.4.1): AZKH_RS15060 (WP_015436648.1, 961 aa)
  a 2'-deoxyribonucleoside 5'-diphosphate + [thioredoxin]-disulfide + H2O = a ribonucleoside 5'-diphosphate + [thioredoxin]-dithiol
Not found in this genome: Cdd (COG0295), Upp (COG0035), Udk (COG0572), DeoA (COG0213), NrdB (COG0208), Tdk (COG1435), Udp (COG2820), URH1 (COG1957)
